Glycerophospholipid metabolism in Snodgrassella communis

Class: Membrane lipid metabolism. Proteins placed by automatic annotation (unreviewed entries).

Member: glycerol-3-phosphate dehydrogenase [NAD(P)(+)] (EC 1.1.1.94); glycerol-3-phosphate dehydrogenase (NAD(+)) (EC 1.1.1.8). Genes: gpsA (SALWKB29_0024, A0A836MSU7)
  sn-glycerol 3-phosphate + NAD(+) = dihydroxyacetone phosphate + NADH + H(+) [RHEA:11092]
  sn-glycerol 3-phosphate + NADP(+) = dihydroxyacetone phosphate + NADPH + H(+) [RHEA:11096]
